L-alanine degradation via dehydrogenase pathway in Mycolicibacterium grossiae

Class: Amino-acid degradation. Proteins placed by automatic annotation (unreviewed entries).

Sub-pathway: NH(3) and pyruvate from L-alanine
Step 1 of 1: alanine dehydrogenase (EC 1.4.1.1). Genes: BEL07_11790 (A0A1E8Q6D0)
  L-alanine + NAD(+) + H2O = pyruvate + NH4(+) + NADH + H(+) [RHEA:18405]
